Organism: Dehalogenimonas etheniformans GP, genome GCF_014672715.2 (Chloroflexota); 7 of 12 orthologous groups of one pathway present.

- ribA, GTP cyclohydrolase II (COG0807; EC 3.5.4.25): HX448_RS06070 (WP_102330142.1, 413 aa)
- RibD1, Diaminohydroxyphosphoribosylaminopyrimidine deaminase (COG0117; EC 3.5.4.26): HX448_RS06080 (WP_162485845.1, 365 aa)
- RibD2, 5-amino-6-(5-phosphoribosylamino)uracil reductase (COG1985; EC 1.1.1.193): HX448_RS06080 (WP_162485845.1, 365 aa), HX448_RS07445 (WP_102331640.1, 227 aa)
- RibB, 3,4-dihydroxy-2-butanone 4-phosphate synthase (COG0108; EC 4.1.99.12): HX448_RS06070 (WP_102330142.1, 413 aa)
- RibE, 6,7-dimethyl-8-ribityllumazine synthase (COG0054; EC 2.5.1.78): HX448_RS06065 (WP_102330143.1, 154 aa)
- RibC, Riboflavin synthase (COG0307; EC 2.5.1.9): HX448_RS06075 (WP_102330141.1, 213 aa)
- RibF1, FAD synthase (COG0196; EC 2.7.7.2): HX448_RS04785 (WP_102330375.1, 313 aa)
Not found in this genome: gch3 (COG2429), ArfB (COG1402), RibCA (COG1731), RifK (COG1339), RibL (COG0615)

Pathway or system: Riboflavin/FAD biosynthesis.
